# Protein biosynthesis > organelle machinery > translation initiation > initiation factor (IF-2)

Organism: Lotus japonicus
Source: MapMan bin assignment (PLAZA 5.0)

Genes assigned to this bin (2):
- Lj1g0008760
- Lj3g0011562

Identifier: 17.7.3.3
Parent bin: Protein biosynthesis > organelle machinery > translation initiation
